MapMan bin: RNA processing > pre-mRNA splicing > U6-associated LSm accessory ribonucleoprotein complex > component LSm5
Species: Sorghum bicolor
Database: MapMan bin assignment (PLAZA 5.0)
Identifier: 16.2.3.5
Parent bin: RNA processing > pre-mRNA splicing > U6-associated LSm accessory ribonucleoprotein complex

Genes assigned to this bin (1):
- LOC8076844 (sm-like protein LSM5)
